Coenzyme A biosynthesis in Maribacter ulvicola

Class: Cofactor biosynthesis. Proteins placed by automatic annotation (unreviewed entries).

Sub-pathway: CoA from (R)-pantothenate
Step 1 of 5: pantothenate kinase (EC 2.7.1.33). Genes: coaX (SAMN05421797_10428, A0A1N6WBF5)
  (R)-pantothenate + ATP = (R)-4'-phosphopantothenate + ADP + H(+) [RHEA:16373]
Step 3 of 5: phosphopantothenoylcysteine decarboxylase (EC 4.1.1.36); phosphopantothenate--cysteine ligase (CTP) (EC 6.3.2.5). Genes: coaBC (SAMN05421797_102159, A0A1N6U0Y2)
  N-[(R)-4-phosphopantothenoyl]-L-cysteine + H(+) = (R)-4'-phosphopantetheine + CO2 [RHEA:16793]
  (R)-4'-phosphopantothenate + L-cysteine + CTP = N-[(R)-4-phosphopantothenoyl]-L-cysteine + CMP + diphosphate + H(+) [RHEA:19397]
Step 4 of 5: pantetheine-phosphate adenylyltransferase (EC 2.7.7.3). Genes: coaD (SAMN05421797_11134, A0A1N7AA80)
  (R)-4'-phosphopantetheine + ATP + H(+) = 3'-dephospho-CoA + diphosphate [RHEA:19801]
Step 5 of 5: dephospho-CoA kinase (EC 2.7.1.24). Genes: coaE (SAMN05421797_102165, A0A1N6U1F1)
  3'-dephospho-CoA + ATP = ADP + CoA + H(+) [RHEA:18245]
